Inositol phosphate metabolism - Conger conger (European conger)
KEGG pathway ccog00562
Organism: Conger conger (European conger) (Eukaryotes > Animals > Fishes > other Teleostei)
Projected from a reference pathway through KEGG orthologs, so not all of it need apply to this organism.
Class: Metabolism > Carbohydrate metabolism

## Inositol phosphate metabolism, PI=> PIP2 => Ins(1,4,5)P3 => Ins(1,3,4,5)P4 (module M00130, complete in this genome)
Step 1: 1-Phosphatidyl-D-myo-inositol => 1-Phosphatidyl-1D-myo-inositol 4-phosphate. ATP + 1-Phosphatidyl-D-myo-inositol <=> ADP + 1-Phosphatidyl-1D-myo-inositol 4-phosphate (R03361, EC 2.7.1.67). Catalysed by phosphatidylinositol 4-kinase A: pi4kab (133140217), pi4kaa (133141803); phosphatidylinositol 4-kinase type 2: pi4k2a (133112967), 133118449, pi4k2b (133130774), 133135042; phosphatidylinositol 4-kinase B: 133137715, pi4kb (133141033).
Step 2: 1-Phosphatidyl-1D-myo-inositol 4-phosphate => 1-Phosphatidyl-D-myo-inositol 4,5-bisphosphate. ATP + 1-Phosphatidyl-1D-myo-inositol 4-phosphate <=> ADP + 1-Phosphatidyl-D-myo-inositol 4,5-bisphosphate (R03469, EC 2.7.1.68). Catalysed by 1-phosphatidylinositol-4-phosphate 5-kinase: 133126005.
Step 3: 1-Phosphatidyl-D-myo-inositol 4,5-bisphosphate => D-myo-Inositol 1,4,5-trisphosphate. 1-Phosphatidyl-D-myo-inositol 4,5-bisphosphate + H2O <=> D-myo-Inositol 1,4,5-trisphosphate + 1,2-Diacyl-sn-glycerol (R03435, EC 3.1.4.11). Catalysed by phosphatidylinositol phospholipase C, gamma-1: plcg1 (133138758); phosphatidylinositol phospholipase C, delta: 133121528, 133123769; phosphatidylinositol phospholipase C, beta: plcb3 (133123141), 133127983, plcb2 (133133729), plcb1 (133136770), plcb4a (133136790); phosphatidylinositol phospholipase C, gamma-2: plcg2 (133130357); phosphatidylinositol phospholipase C, epsilon: 133118223, plce1 (133122194); phosphatidylinositol phospholipase C, zeta: 133134598; phosphatidylinositol phospholipase C, eta: plch1 (133107481), 133109414, plch2a (133138439).
Step 4: D-myo-Inositol 1,4,5-trisphosphate => 1D-myo-Inositol 1,3,4,5-tetrakisphosphate. ATP + D-myo-Inositol 1,4,5-trisphosphate <=> ADP + 1D-myo-Inositol 1,3,4,5-tetrakisphosphate (R03433, EC 2.7.1.127). Catalysed by 1D-myo-inositol-triphosphate 3-kinase: itpkcb (133107684), itpka (133119404), itpkb (133129251).

## Inositol phosphate metabolism, Ins(1,3,4,5)P4 => Ins(1,3,4)P3 => myo-inositol (module M00131, complete in this genome)
Step 1: 1D-myo-Inositol 1,3,4,5-tetrakisphosphate => 1D-myo-Inositol 1,3,4-trisphosphate. 1D-myo-Inositol 1,3,4,5-tetrakisphosphate + H2O <=> 1D-myo-Inositol 1,3,4-trisphosphate + Orthophosphate (R03430, EC 3.1.3.56). Catalysed by inositol polyphosphate 5-phosphatase INPP5A: inpp5a (133118143), inpp5l (133140574); inositol polyphosphate 5-phosphatase INPP5J/K: 133105573, 133132824, inpp5jb (133140283).
Step 2: 1D-myo-Inositol 1,3,4-trisphosphate => D-myo-Inositol 3,4-bisphosphate. 1D-myo-Inositol 1,3,4-trisphosphate + H2O <=> D-myo-Inositol 3,4-bisphosphate + Orthophosphate (R03427, EC 3.1.3.57). Catalysed by inositol polyphosphate 1-phosphatase: inpp1 (133110704), 133124220.
Step 3: D-myo-Inositol 3,4-bisphosphate => 1D-myo-Inositol 3-phosphate. D-myo-Inositol 3,4-bisphosphate + H2O <=> 1D-myo-Inositol 3-phosphate + Orthophosphate (R04372, EC 3.1.3.66). Catalysed by inositol polyphosphate-4-phosphatase: inpp4aa (133116491), 133124138, inpp4b (133134822).
Step 4: 1D-myo-Inositol 3-phosphate => myo-Inositol. 1D-myo-Inositol 3-phosphate + H2O <=> myo-Inositol + Orthophosphate (R01187, EC 3.1.3.25). Catalysed by myo-inositol-1(or 4)-monophosphatase: impa2 (133126789), 133136777, 133137540.

## Inositol phosphate metabolism, Ins(1,3,4)P3 => phytate (module M00132, complete in this genome)
Step 1: 1D-myo-Inositol 1,3,4-trisphosphate => 1D-myo-Inositol 1,3,4,6-tetrakisphosphate. ATP + 1D-myo-Inositol 1,3,4-trisphosphate <=> ADP + 1D-myo-Inositol 1,3,4,6-tetrakisphosphate (R03429, EC 2.7.1.159). Catalysed by inositol-1,3,4-trisphosphate 5/6-kinase / inositol-tetrakisphosphate 1-kinase: 133108362.
Step 2: 1D-myo-Inositol 1,3,4,6-tetrakisphosphate => 1D-myo-Inositol 1,3,4,5,6-pentakisphosphate. ATP + 1D-myo-Inositol 1,3,4,6-tetrakisphosphate <=> ADP + 1D-myo-Inositol 1,3,4,5,6-pentakisphosphate (R03478, EC 2.7.1.140). Catalysed by inositol-polyphosphate multikinase: 133117979, ipmkb (133122906).
Step 3: 1D-myo-Inositol 1,3,4,5,6-pentakisphosphate => Phytic acid. Phytic acid + ADP <=> 1D-myo-Inositol 1,3,4,5,6-pentakisphosphate + ATP (R05202, EC 2.7.1.158). Catalysed by inositol-pentakisphosphate 2-kinase: ippk (133109638).

## Further reactions
  1-Phosphatidyl-D-myo-inositol => Inositol 1-phosphate. 1-Phosphatidyl-D-myo-inositol + H2O <=> Inositol 1-phosphate + 1,2-Diacyl-sn-glycerol (R03332, EC 3.1.4.11, 4.6.1.13). Catalysed by phosphatidylinositol phospholipase C, gamma-1: plcg1; 1-phosphatidylinositol phosphodiesterase: si:dkey-266f7.9 (133137403); phosphatidylinositol phospholipase C, delta: 133121528, 133123769; phosphatidylinositol phospholipase C, beta: plcb3, 133127983, plcb2, plcb1, plcb4a; phosphatidylinositol phospholipase C, gamma-2: plcg2; phosphatidylinositol phospholipase C, epsilon: 133118223, plce1; phosphatidylinositol phospholipase C, zeta: 133134598; phosphatidylinositol phospholipase C, eta: plch1, 133109414, plch2a.
  Inositol 1-phosphate => myo-Inositol. Inositol 1-phosphate + H2O <=> myo-Inositol + Orthophosphate (R01185, EC 3.1.3.25). Catalysed by myo-inositol-1(or 4)-monophosphatase: impa2, 133136777, 133137540.
  3-Oxopropanoate => Acetyl-CoA. 3-Oxopropanoate + CoA + NAD+ <=> Acetyl-CoA + CO2 + NADH + H+ (R00705, EC 1.2.1.18, 1.2.1.27). Catalysed by malonate-semialdehyde dehydrogenase (acetylating) / methylmalonate-semialdehyde dehydrogenase: aldh6a1 (133122232).
  3-Oxopropanoate => Acetyl-CoA. 3-Oxopropanoate + CoA + NADP+ <=> Acetyl-CoA + CO2 + NADPH + H+ (R00706, EC 1.2.1.18). Catalysed by malonate-semialdehyde dehydrogenase (acetylating) / methylmalonate-semialdehyde dehydrogenase: aldh6a1.
  Glycerone phosphate => D-Glyceraldehyde 3-phosphate. D-Glyceraldehyde 3-phosphate <=> Glycerone phosphate (R01015, EC 5.3.1.1). Catalysed by triosephosphate isomerase (TIM): tpi1b (133124915), 133137820.
  myo-Inositol => D-Glucuronate. myo-Inositol + Oxygen <=> D-Glucuronate + H2O (R01184, EC 1.13.99.1). Catalysed by inositol oxygenase: miox (133118886).
  myo-Inositol => 1-Phosphatidyl-D-myo-inositol. CDP-diacylglycerol + myo-Inositol <=> CMP + 1-Phosphatidyl-D-myo-inositol (R01802, EC 2.7.8.11). Catalysed by CDP-diacylglycerol--inositol 3-phosphatidyltransferase: cdipt (133121681).
  1-Phosphatidyl-D-myo-inositol => 1-Phosphatidyl-1D-myo-inositol 3-phosphate. ATP + 1-Phosphatidyl-D-myo-inositol <=> ADP + 1-Phosphatidyl-1D-myo-inositol 3-phosphate (R03362, EC 2.7.1.137, 2.7.1.154). Catalysed by phosphatidylinositol 3-kinase: pik3c3 (133134514); phosphatidylinositol-4-phosphate 3-kinase: pik3c2b (133109675), 133111849, pik3c2a (133130228), pik3c2g (133134484).
  1-Phosphatidyl-1D-myo-inositol 3-phosphate => 1-Phosphatidyl-D-myo-inositol. 1-Phosphatidyl-1D-myo-inositol 3-phosphate + H2O <=> 1-Phosphatidyl-D-myo-inositol + Orthophosphate (R03363, EC 3.1.3.64, 3.1.3.67). Catalysed by myotubularin: mtm1 (133124119), 133132235; phosphatidylinositol-3,4,5-trisphosphate 3-phosphatase and dual-specificity protein phosphatase PTEN: ptenb (133117421), 133118094.
  Phosphatidylinositol-3,4,5-trisphosphate => 1-Phosphatidyl-D-myo-inositol 4,5-bisphosphate. Phosphatidylinositol-3,4,5-trisphosphate + H2O <=> 1-Phosphatidyl-D-myo-inositol 4,5-bisphosphate + Orthophosphate (R04513, EC 3.1.3.67). Catalysed by phosphatidylinositol-3,4,5-trisphosphate 3-phosphatase and dual-specificity protein phosphatase PTEN: ptenb, 133118094.
  1-Phosphatidyl-D-myo-inositol 4,5-bisphosphate => 1-Phosphatidyl-1D-myo-inositol 4-phosphate. 1-Phosphatidyl-D-myo-inositol 4,5-bisphosphate + H2O <=> 1-Phosphatidyl-1D-myo-inositol 4-phosphate + Orthophosphate (R04404, EC 3.1.3.36). Catalysed by inositol polyphosphate 5-phosphatase INPP5B/F: inpp5b (133107203), ocrl (133124194), 133132400; inositol polyphosphate 5-phosphatase INPP5E: inpp5e (133142138); synaptojanin: 133108183, synj1 (133132405).
  1-Phosphatidyl-1D-myo-inositol 4-phosphate => 1-Phosphatidyl-1D-myo-inositol 3,4-bisphosphate. ATP + 1-Phosphatidyl-1D-myo-inositol 4-phosphate <=> ADP + 1-Phosphatidyl-1D-myo-inositol 3,4-bisphosphate (R05795, EC 2.7.1.154). Catalysed by phosphatidylinositol-4-phosphate 3-kinase: pik3c2b, 133111849, pik3c2a, pik3c2g.
  1-Phosphatidyl-1D-myo-inositol 3,4-bisphosphate => 1-Phosphatidyl-1D-myo-inositol 3-phosphate. 1-Phosphatidyl-1D-myo-inositol 3,4-bisphosphate + H2O <=> 1-Phosphatidyl-1D-myo-inositol 3-phosphate + Orthophosphate (R07299, EC 3.1.3.66). Catalysed by inositol polyphosphate-4-phosphatase: inpp4aa, 133124138, inpp4b.
  1-Phosphatidyl-1D-myo-inositol 3-phosphate => 1-Phosphatidyl-1D-myo-inositol 3,5-bisphosphate. ATP + 1-Phosphatidyl-1D-myo-inositol 3-phosphate <=> ADP + 1-Phosphatidyl-1D-myo-inositol 3,5-bisphosphate (R05802, EC 2.7.1.150). Catalysed by 1-phosphatidylinositol-3-phosphate 5-kinase: pikfyve (133124991).
  1-Phosphatidyl-1D-myo-inositol 3,5-bisphosphate => 1-Phosphatidyl-1D-myo-inositol 5-phosphate. 1-Phosphatidyl-1D-myo-inositol 3,5-bisphosphate + H2O <=> 1-Phosphatidyl-1D-myo-inositol 5-phosphate + Orthophosphate (R10928, EC 3.1.3.95). Catalysed by myotubularin: mtm1, 133132235; myotubularin-related protein 1/2: 133107821, mtmr1a (133123361), mtmr2 (133133708); myotubularin-related protein 3/4: 133107571, mtmr4 (133133662), mtmr3 (133140038), 133142157; myotubularin-related protein 6/7/8: mtmr6 (133126430), 133130634, mtmr8 (133133700), mtmr7a (133134991); myotubularin-related protein 14: mtmr14 (133109832).
  1-Phosphatidyl-1D-myo-inositol 5-phosphate => 1-Phosphatidyl-D-myo-inositol 4,5-bisphosphate. ATP + 1-Phosphatidyl-1D-myo-inositol 5-phosphate <=> ADP + 1-Phosphatidyl-D-myo-inositol 4,5-bisphosphate (R05803, EC 2.7.1.149). Catalysed by 1-phosphatidylinositol-5-phosphate 4-kinase: 133109998, pip4k2aa (133127509), pip4k2ab (133136579), 133138390.
  1-Phosphatidyl-D-myo-inositol 4,5-bisphosphate => Phosphatidylinositol-3,4,5-trisphosphate. ATP + 1-Phosphatidyl-D-myo-inositol 4,5-bisphosphate <=> ADP + Phosphatidylinositol-3,4,5-trisphosphate (R04545, EC 2.7.1.153). Catalysed by phosphatidylinositol-4,5-bisphosphate 3-kinase catalytic subunit alpha/beta/delta: pik3cb (133107863), pik3cd (133109822), zgc:158659 (133124427), 133126312, 133128482.
  Phosphatidylinositol-3,4,5-trisphosphate => 1-Phosphatidyl-1D-myo-inositol 3,4-bisphosphate. Phosphatidylinositol-3,4,5-trisphosphate + H2O <=> 1-Phosphatidyl-1D-myo-inositol 3,4-bisphosphate + Orthophosphate (R09827, EC 3.1.3.36, 3.1.3.86). Catalysed by inositol polyphosphate 5-phosphatase INPP5B/F: inpp5b, ocrl, 133132400; phosphatidylinositol-3,4,5-trisphosphate 5-phosphatase 1: inpp5d (133126270); phosphatidylinositol-3,4,5-trisphosphate 5-phosphatase 2: inppl1a (133107608), inppl1b (133123725); inositol polyphosphate 5-phosphatase INPP5E: inpp5e; synaptojanin: 133108183, synj1.
  1-Phosphatidyl-1D-myo-inositol 3,5-bisphosphate => 1-Phosphatidyl-1D-myo-inositol 3-phosphate. 1-Phosphatidyl-1D-myo-inositol 3,5-bisphosphate + H2O <=> 1-Phosphatidyl-1D-myo-inositol 3-phosphate + Orthophosphate (R12124, EC 3.1.3.-). Catalysed by phosphatidylinositol 3,5-bisphosphate 5-phosphatase: fig4a (133128222).
  1-Phosphatidyl-1D-myo-inositol 4-phosphate => 1-Phosphatidyl-D-myo-inositol. 1-Phosphatidyl-1D-myo-inositol 4-phosphate + H2O <=> 1-Phosphatidyl-D-myo-inositol + Orthophosphate (R11680, EC 3.1.3.-). Catalysed by phosphatidylinositol 4-phosphatase: 133137214; phosphatidylinositol 4-phosphatase: inpp5f (133118162).
  D-myo-Inositol 1,4,5-trisphosphate => 1D-myo-Inositol 1,4-bisphosphate. D-myo-Inositol 1,4,5-trisphosphate + H2O <=> 1D-myo-Inositol 1,4-bisphosphate + Orthophosphate (R03394, EC 3.1.3.56). Catalysed by inositol polyphosphate 5-phosphatase INPP5A: inpp5a, inpp5l; inositol polyphosphate 5-phosphatase INPP5J/K: 133105573, 133132824, inpp5jb.
  1D-myo-Inositol 1,4-bisphosphate => myo-Inositol 4-phosphate. 1D-myo-Inositol 1,4-bisphosphate + H2O <=> myo-Inositol 4-phosphate + Orthophosphate (R03393, EC 3.1.3.57). Catalysed by inositol polyphosphate 1-phosphatase: inpp1, 133124220.
  myo-Inositol 4-phosphate => myo-Inositol. myo-Inositol 4-phosphate + H2O <=> myo-Inositol + Orthophosphate (R01186, EC 3.1.3.25). Catalysed by myo-inositol-1(or 4)-monophosphatase: impa2, 133136777, 133137540.
  D-myo-Inositol 1,4,5-trisphosphate => 1D-myo-Inositol 1,4,5,6-tetrakisphosphate. ATP + D-myo-Inositol 1,4,5-trisphosphate <=> ADP + 1D-myo-Inositol 1,4,5,6-tetrakisphosphate (R05800, EC 2.7.1.151). Catalysed by inositol-polyphosphate multikinase: 133117979, ipmkb.
  1D-myo-Inositol 1,4,5,6-tetrakisphosphate => 1D-myo-Inositol 1,3,4,5,6-pentakisphosphate. ATP + 1D-myo-Inositol 1,4,5,6-tetrakisphosphate <=> ADP + 1D-myo-Inositol 1,3,4,5,6-pentakisphosphate (R05801, EC 2.7.1.151). Catalysed by inositol-polyphosphate multikinase: 133117979, ipmkb.
  1D-myo-Inositol 1,3,4,5-tetrakisphosphate => D-myo-Inositol 1,4,5-trisphosphate. 1D-myo-Inositol 1,3,4,5-tetrakisphosphate + H2O <=> D-myo-Inositol 1,4,5-trisphosphate + Orthophosphate (R03434, EC 3.1.3.62). Catalysed by multiple inositol-polyphosphate phosphatase / 2,3-bisphosphoglycerate 3-phosphatase: 133118411, minpp1b (133121727).
  1D-myo-Inositol 1,3,4-trisphosphate => 1D-myo-Inositol 1,3,4,5-tetrakisphosphate. ATP + 1D-myo-Inositol 1,3,4-trisphosphate <=> ADP + 1D-myo-Inositol 1,3,4,5-tetrakisphosphate (R03428, EC 2.7.1.159). Catalysed by inositol-1,3,4-trisphosphate 5/6-kinase / inositol-tetrakisphosphate 1-kinase: 133108362.
  Phytic acid => 1-Diphosinositol pentakisphosphate. ATP + Phytic acid <=> ADP + 1-Diphosinositol pentakisphosphate (R05799, EC 2.7.4.24). Catalysed by inositol-hexakisphosphate/diphosphoinositol-pentakisphosphate 1-kinase: ppip5k2 (133105685), 133111284, 133131747.
  1-Diphosinositol pentakisphosphate => 1D-myo-Inositol 1,5-bis(diphosphate) 2,3,4,6-tetrakisphosphate. ATP + 1-Diphosinositol pentakisphosphate <=> ADP + 1D-myo-Inositol 1,5-bis(diphosphate) 2,3,4,6-tetrakisphosphate (R10548, EC 2.7.4.21). Catalysed by inositol-hexakisphosphate 5-kinase: 133110182, ip6k1 (133110574), ip6k2b (133138861).
  Phytic acid => 5-PP-InsP5. ATP + Phytic acid <=> ADP + 5-PP-InsP5 (R09087, EC 2.7.4.21). Catalysed by inositol-hexakisphosphate 5-kinase: 133110182, ip6k1, ip6k2b.
  5-PP-InsP5 => 1D-myo-Inositol 1,5-bis(diphosphate) 2,3,4,6-tetrakisphosphate. ATP + 5-PP-InsP5 <=> ADP + 1D-myo-Inositol 1,5-bis(diphosphate) 2,3,4,6-tetrakisphosphate (R08964, EC 2.7.4.24). Catalysed by inositol-hexakisphosphate/diphosphoinositol-pentakisphosphate 1-kinase: ppip5k2, 133111284, 133131747.
  D-myo-Inositol 1,3-bisphosphate => Inositol 1-phosphate. D-myo-Inositol 1,3-bisphosphate + H2O <=> Inositol 1-phosphate + Orthophosphate (R03330, EC 3.1.3.64). Catalysed by myotubularin: mtm1, 133132235.
  1D-myo-Inositol 3,4,5,6-tetrakisphosphate <=> 1D-myo-Inositol 1,3,4,5,6-pentakisphosphate. ATP + 1D-myo-Inositol 3,4,5,6-tetrakisphosphate <=> ADP + 1D-myo-Inositol 1,3,4,5,6-pentakisphosphate (R03479, EC 2.7.1.134). Catalysed by inositol-1,3,4-trisphosphate 5/6-kinase / inositol-tetrakisphosphate 1-kinase: 133108362.
  D-Glucose 6-phosphate <=> 1D-myo-Inositol 3-phosphate (R07324, EC 5.5.1.4). Catalysed by myo-inositol-1-phosphate synthase: 133126162.

## Modules complete in this genome
  Inositol phosphate metabolism, PI=> PIP2 => Ins(1,4,5)P3 => Ins(1,3,4,5)P4 (M00130)
  Inositol phosphate metabolism, Ins(1,3,4,5)P4 => Ins(1,3,4)P3 => myo-inositol (M00131)
  Inositol phosphate metabolism, Ins(1,3,4)P3 => phytate (M00132)
